Organism: Methanothermococcus okinawensis IH1. Proteins placed by automatic annotation (unreviewed entries).

Sub-pathway: L-serine from 3-phospho-D-glycerate
Step 1 of 3: phosphoglycerate dehydrogenase (EC 1.1.1.95). Genes: Metok_1566 (F8AKJ6)
  (2R)-3-phosphoglycerate + NAD(+) = 3-phosphooxypyruvate + NADH + H(+) [RHEA:12641]

Not placed at a step:
Other members. Genes: Metok_1321 (F8AJT8)

Pathway: L-serine biosynthesis (amino-acid biosynthesis) in Methanothermococcus okinawensis IH1.
